# amino acid metabolism > synthesis > glutamate family > arginine > ornithine carbamoyltransferase;amino acid metabolism

Organism: Chlamydomonas reinhardtii
Source: MapMan bin assignment (MapMan 3, JGI v5.5)

amino acid metabolism > synthesis > glutamate family > arginine > ornithine carbamoyltransferase;amino acid metabolism > synthesis (1):
- CHLRE_12g489700v5 (uncharacterized protein)

Parent bin: amino acid metabolism > synthesis > glutamate family > arginine
Child terms with annotated genes: amino acid metabolism > synthesis > glutamate family > arginine > ornithine carbamoyltransferase;amino acid metabolism > synthesis (1)
